MapMan bin: Protein biosynthesis > organelle machinery > plastidial ribosome > large ribosomal subunit proteome
Species: Oropetium thomaeum
Database: MapMan bin assignment (PLAZA 5.0)
Identifier: 17.7.2.1
Parent bin: Protein biosynthesis > organelle machinery > plastidial ribosome
Child terms with annotated genes: Protein biosynthesis > organelle machinery > plastidial ribosome > large ribosomal subunit proteome > component psRPL1 (1); Protein biosynthesis > organelle machinery > plastidial ribosome > large ribosomal subunit proteome > component psRPL12 (1); Protein biosynthesis > organelle machinery > plastidial ribosome > large ribosomal subunit proteome > component psRPL13 (1); Protein biosynthesis > organelle machinery > plastidial ribosome > large ribosomal subunit proteome > component psRPL14 (2); Protein biosynthesis > organelle machinery > plastidial ribosome > large ribosomal subunit proteome > component psRPL15 (1); Protein biosynthesis > organelle machinery > plastidial ribosome > large ribosomal subunit proteome > component psRPL17 (1); Protein biosynthesis > organelle machinery > plastidial ribosome > large ribosomal subunit proteome > component psRPL18 (1); Protein biosynthesis > organelle machinery > plastidial ribosome > large ribosomal subunit proteome > component psRPL19 (1); Protein biosynthesis > organelle machinery > plastidial ribosome > large ribosomal subunit proteome > component psRPL20 (1); Protein biosynthesis > organelle machinery > plastidial ribosome > large ribosomal subunit proteome > component psRPL21 (1); Protein biosynthesis > organelle machinery > plastidial ribosome > large ribosomal subunit proteome > component psRPL2 (7); Protein biosynthesis > organelle machinery > plastidial ribosome > large ribosomal subunit proteome > component psRPL22 (2); Protein biosynthesis > organelle machinery > plastidial ribosome > large ribosomal subunit proteome > component psRPL23 (8); Protein biosynthesis > organelle machinery > plastidial ribosome > large ribosomal subunit proteome > component psRPL24 (1); Protein biosynthesis > organelle machinery > plastidial ribosome > large ribosomal subunit proteome > component psRPL27 (1); Protein biosynthesis > organelle machinery > plastidial ribosome > large ribosomal subunit proteome > component psRPL28 (1); Protein biosynthesis > organelle machinery > plastidial ribosome > large ribosomal subunit proteome > component psRPL29 (1); Protein biosynthesis > organelle machinery > plastidial ribosome > large ribosomal subunit proteome > component psRPL31 (1); Protein biosynthesis > organelle machinery > plastidial ribosome > large ribosomal subunit proteome > component psRPL32 (6); Protein biosynthesis > organelle machinery > plastidial ribosome > large ribosomal subunit proteome > component psRPL33 (1); Protein biosynthesis > organelle machinery > plastidial ribosome > large ribosomal subunit proteome > component psRPL34 (1); Protein biosynthesis > organelle machinery > plastidial ribosome > large ribosomal subunit proteome > component psRPL3 (1); Protein biosynthesis > organelle machinery > plastidial ribosome > large ribosomal subunit proteome > component psRPL35 (1); Protein biosynthesis > organelle machinery > plastidial ribosome > large ribosomal subunit proteome > component psPSRP5 (1); Protein biosynthesis > organelle machinery > plastidial ribosome > large ribosomal subunit proteome > component psRPL4 (1); Protein biosynthesis > organelle machinery > plastidial ribosome > large ribosomal subunit proteome > component psRPL5 (1); Protein biosynthesis > organelle machinery > plastidial ribosome > large ribosomal subunit proteome > component psRPL6 (2); Protein biosynthesis > organelle machinery > plastidial ribosome > large ribosomal subunit proteome > component psRPL9 (1); Protein biosynthesis > organelle machinery > plastidial ribosome > large ribosomal subunit proteome > component psRPL10 or mtRPL10 (1); Protein biosynthesis > organelle machinery > plastidial ribosome > large ribosomal subunit proteome > component psRPL11 (2)

Protein biosynthesis > organelle machinery > plastidial ribosome > large ribosomal subunit proteome > component psRPL1 (1):
Ot_Chr5_g05217

Protein biosynthesis > organelle machinery > plastidial ribosome > large ribosomal subunit proteome > component psRPL12 (1):
Ot_Chr3_g11701

Protein biosynthesis > organelle machinery > plastidial ribosome > large ribosomal subunit proteome > component psRPL13 (1):
Ot_Chr3_g12503

Protein biosynthesis > organelle machinery > plastidial ribosome > large ribosomal subunit proteome > component psRPL14 (2):
Ot_Un168_gn40597, Ot_Un169_gn40638

Protein biosynthesis > organelle machinery > plastidial ribosome > large ribosomal subunit proteome > component psRPL15 (1):
Ot_Chr4_g00532

Protein biosynthesis > organelle machinery > plastidial ribosome > large ribosomal subunit proteome > component psRPL17 (1):
Ot_Chr10_g17045

Protein biosynthesis > organelle machinery > plastidial ribosome > large ribosomal subunit proteome > component psRPL18 (1):
Ot_Chr9_g23652

Protein biosynthesis > organelle machinery > plastidial ribosome > large ribosomal subunit proteome > component psRPL19 (1):
Ot_Chr1_g02918

Protein biosynthesis > organelle machinery > plastidial ribosome > large ribosomal subunit proteome > component psRPL20 (1):
Ot_Un168_gn40548

Protein biosynthesis > organelle machinery > plastidial ribosome > large ribosomal subunit proteome > component psRPL21 (1):
Ot_Chr1_g19078

Protein biosynthesis > organelle machinery > plastidial ribosome > large ribosomal subunit proteome > component psRPL2 (7):
Ot_Un164_gn40398, Ot_Un136_gn40108, Ot_Un169_gn40621, Ot_Un136_gn40097, Ot_Un3_gn40874, Ot_Un168_gn40552, Ot_Un171_gn40670

Protein biosynthesis > organelle machinery > plastidial ribosome > large ribosomal subunit proteome > component psRPL22 (2):
Ot_Un168_gn40605, Ot_Un169_gn40644

Protein biosynthesis > organelle machinery > plastidial ribosome > large ribosomal subunit proteome > component psRPL23 (8):
Ot_Un136_gn40097, Ot_Un169_gn40621, Ot_Un171_gn40670, Ot_Un168_gn40552, Ot_Un136_gn40108, Ot_Un164_gn40398, Ot_Un168_gn40571, Ot_Un3_gn40874

Protein biosynthesis > organelle machinery > plastidial ribosome > large ribosomal subunit proteome > component psRPL24 (1):
Ot_Chr2_g15560

Protein biosynthesis > organelle machinery > plastidial ribosome > large ribosomal subunit proteome > component psRPL27 (1):
Ot_Chr3_g09815

Protein biosynthesis > organelle machinery > plastidial ribosome > large ribosomal subunit proteome > component psRPL28 (1):
Ot_Chr5_gn36364

Protein biosynthesis > organelle machinery > plastidial ribosome > large ribosomal subunit proteome > component psRPL29 (1):
Ot_Chr1_g04249

Protein biosynthesis > organelle machinery > plastidial ribosome > large ribosomal subunit proteome > component psRPL31 (1):
Ot_Chr3_g11848

Protein biosynthesis > organelle machinery > plastidial ribosome > large ribosomal subunit proteome > component psRPL32 (6):
Ot_Un9_gn41222, Ot_Un171_gn40689, Ot_Un168_gn40586, Ot_Un136_gn40143, Ot_Un3_gn40940, Ot_Un169_gn40654

Protein biosynthesis > organelle machinery > plastidial ribosome > large ribosomal subunit proteome > component psRPL33 (1):
Ot_Un168_gn40575

Protein biosynthesis > organelle machinery > plastidial ribosome > large ribosomal subunit proteome > component psRPL34 (1):
Ot_Chr3_g18617

Protein biosynthesis > organelle machinery > plastidial ribosome > large ribosomal subunit proteome > component psRPL3 (1):
Ot_Chr1_g14310

Protein biosynthesis > organelle machinery > plastidial ribosome > large ribosomal subunit proteome > component psRPL35 (1):
Ot_Chr2_g15760

Protein biosynthesis > organelle machinery > plastidial ribosome > large ribosomal subunit proteome > component psPSRP5 (1):
Ot_Chr3_g18013

Protein biosynthesis > organelle machinery > plastidial ribosome > large ribosomal subunit proteome > component psRPL4 (1):
Ot_Chr4_gn35116

Protein biosynthesis > organelle machinery > plastidial ribosome > large ribosomal subunit proteome > component psRPL5 (1):
Ot_Chr4_g22576

Protein biosynthesis > organelle machinery > plastidial ribosome > large ribosomal subunit proteome > component psRPL6 (2):
Ot_Chr4_g26642, Ot_Un98_gn41176

Protein biosynthesis > organelle machinery > plastidial ribosome > large ribosomal subunit proteome > component psRPL9 (1):
Ot_Chr1_g04695

Protein biosynthesis > organelle machinery > plastidial ribosome > large ribosomal subunit proteome > component psRPL10 or mtRPL10 (1):
Ot_Chr5_g15376

Protein biosynthesis > organelle machinery > plastidial ribosome > large ribosomal subunit proteome > component psRPL11 (2):
Ot_Chr4_g22555, Ot_Un13_gn40203
